Glutathione metabolism in Psychrosphaera saromensis

Class: Sulfur metabolism. Proteins placed by automatic annotation (unreviewed entries).

Member: glutathione gamma-glutamate hydrolase (EC 3.4.19.13); gamma-glutamyltransferase (EC 2.3.2.2). Genes: BTO11_11525 (A0A2S7UY87)
  an S-substituted glutathione + H2O = an S-substituted L-cysteinylglycine + L-glutamate [RHEA:59468]
  glutathione + H2O = L-cysteinylglycine + L-glutamate [RHEA:28807]
  an N-terminal (5-L-glutamyl)-[peptide] + an alpha-amino acid = 5-L-glutamyl amino acid + an N-terminal L-alpha-aminoacyl-[peptide] [RHEA:23904]
